Erythritol degradation in Neoroseomonas marina

Class: Carbohydrate metabolism. Proteins placed by automatic annotation (unreviewed entries).

Member: L-erythrulose-1-phosphate isomerase (EC 5.3.1.33). Genes: tpiA (GWK16_01260, A0A848E623)
  L-erythrulose 1-phosphate = D-erythrulose 4-phosphate [RHEA:49588]
